Glycerol degradation via glycerol kinase pathway in Aureimonas fodinaquatilis

Class: Polyol metabolism. Proteins placed by automatic annotation (unreviewed entries).

Sub-pathway: sn-glycerol 3-phosphate from glycerol
Step 1 of 1: glycerol kinase (EC 2.7.1.30). Genes: glpK (FPY71_16690, A0A5B0DQ29)
  glycerol + ATP = sn-glycerol 3-phosphate + ADP + H(+) [RHEA:21644]
